Haecon_GEMv08 (haecon-GEM): Carnitine shuttle (mitochondrial)
Organism: Haemonchus contortus
112 reactions and 6 genes.

1. MAR00161
   CoA + O-butanoylcarnitine <-> butyryl-CoA + L-carnitine  (mitochondria)
   Genes: V3C99_012483
   Evidence: PMID 12133002, 4475632, 5810070

2. MAR00160
   L-carnitine [cytosol] + O-butanoylcarnitine [mitochondria] <-> L-carnitine [mitochondria] + O-butanoylcarnitine [cytosol]
   Genes: V3C99_009636
   Evidence: PMID 14598172, 18406340, 6361812, 8132483, 1735445, 1988962, 2351134, 2355017, 7892212

3. MAR00162
   L-carnitine [mitochondria] + L-octanoylcarnitine [cytosol] <-> L-carnitine [cytosol] + L-octanoylcarnitine [mitochondria]
   Genes: V3C99_009636
   Evidence: PMID 14598172, 18406340, 6361812, 8132483, 1735445, 1988962, 2351134, 2355017, 7892212

4. MAR02596
   L-carnitine [cytosol] + O-propanoylcarnitine [mitochondria] <-> L-carnitine [mitochondria] + O-propanoylcarnitine [cytosol]
   Genes: V3C99_009636 or V3C99_014207
   Evidence: PMID 14598172, 18406340, 6361812, 8132483, 1735445, 1988962, 2351134, 2355017, 7892212

5. Octanoyl-CoA:L-carnitine O-octanoyltransferase
   CoA + L-octanoylcarnitine <-> L-carnitine + octanoyl-CoA  (mitochondria)
   Genes: V3C99_013759
   Evidence: PMID 1735445, 1988962, 2355017, 6361812, 7892212

6. MAR02592
   L-carnitine [mitochondria] + O-acetylcarnitine [cytosol] -> L-carnitine [cytosol] + O-acetylcarnitine [mitochondria]
   Genes: V3C99_009636 or V3C99_014207
   Evidence: PMID 14598172, 18406340, 6361812, 8132483, 1735445, 1988962, 2351134, 2355017, 7892212

7. MAR02603
   dodecanoylcarnitine [mitochondria] + L-carnitine [cytosol] <-> dodecanoylcarnitine [cytosol] + L-carnitine [mitochondria]
   Genes: V3C99_005356 or V3C99_009636 or V3C99_014207 or V3C99_016859

8. Acetyl-CoA:carnitine O-acetyltransferase
   CoA + O-acetylcarnitine <-> acetyl-CoA + L-carnitine  (mitochondria)
   Genes: V3C99_012483
   Evidence: PMID 14598172, 2351134, 6361812, 8132483

9. MAR02598
   CoA + O-propanoylcarnitine <-> L-carnitine + propanoyl-CoA  (mitochondria)
   Genes: V3C99_012483
   Evidence: PMID 12133002, 4475632, 5810070

10. MAR02600
   L-carnitine [mitochondria] + malonyl-carnitine [cytosol] -> L-carnitine [cytosol] + malonyl-carnitine [mitochondria]
   Genes: V3C99_005356 or V3C99_009636 or V3C99_014207 or V3C99_016859
   Evidence: PMID 14598172, 18406340, 6361812, 8132483, 1735445, 1988962, 2351134, 2355017, 7892212

11. MAR02606
   L-carnitine [cytosol] + tridecanoylcarnitine [mitochondria] <-> L-carnitine [mitochondria] + tridecanoylcarnitine [cytosol]
   Genes: V3C99_005356 or V3C99_009636 or V3C99_014207 or V3C99_016859

12. palmitoyl-CoA:L-carnitine O-palmitoyltransferase
   CoA + malonyl-carnitine <-> L-carnitine + malonyl-CoA  (mitochondria)
   Genes: V3C99_012483
   Evidence: PMID 1735445, 1988962, 2355017, 6361812, 7892212

13. MAR02604
   CoA + dodecanoylcarnitine <-> lauroyl-CoA + L-carnitine  (mitochondria)
   Genes: V3C99_012483

14. MAR02607
   CoA + tridecanoylcarnitine <-> L-carnitine + tridecanoyl-CoA  (mitochondria)
   Genes: V3C99_012483

15. MAR02609
   L-carnitine [cytosol] + tetradecanoylcarnitine [mitochondria] <-> L-carnitine [mitochondria] + tetradecanoylcarnitine [cytosol]
   Genes: V3C99_005356 or V3C99_009636 or V3C99_014207 or V3C99_016859

16. MAR02610
   CoA + tetradecanoylcarnitine <-> L-carnitine + myristoyl-CoA  (mitochondria)
   Genes: V3C99_012483

17. MAR02612
   L-carnitine [cytosol] + tetradecenoylcarnitine(5) [mitochondria] <-> L-carnitine [mitochondria] + tetradecenoylcarnitine(5) [cytosol]
   Genes: V3C99_005356 or V3C99_009636 or V3C99_014207 or V3C99_016859

18. MAR02613
   (9E)-tetradecenoyl-CoA + L-carnitine <-> CoA + tetradecenoylcarnitine(5)  (mitochondria)
   Genes: V3C99_012483

19. MAR02616
   L-carnitine [cytosol] + tetradecenoylcarnitine(7) [mitochondria] <-> L-carnitine [mitochondria] + tetradecenoylcarnitine(7) [cytosol]
   Genes: V3C99_005356 or V3C99_009636 or V3C99_014207 or V3C99_016859

20. MAR02618
   (7Z)-tetradecenoyl-CoA + L-carnitine <-> CoA + tetradecenoylcarnitine(7)  (mitochondria)
   Genes: V3C99_012483

21. MAR02621
   L-carnitine [cytosol] + tetradecenoylcarnitine(9) [mitochondria] <-> L-carnitine [mitochondria] + tetradecenoylcarnitine(9) [cytosol]
   Genes: V3C99_005356 or V3C99_009636 or V3C99_014207 or V3C99_016859

22. MAR02622
   5-tetradecenoyl-CoA + L-carnitine <-> CoA + tetradecenoylcarnitine(9)  (mitochondria)
   Genes: V3C99_012483

23. MAR02624
   L-carnitine [cytosol] + pentadecanoylcarnitine [mitochondria] <-> L-carnitine [mitochondria] + pentadecanoylcarnitine [cytosol]
   Genes: V3C99_005356 or V3C99_009636 or V3C99_014207 or V3C99_016859

24. MAR02625
   CoA + pentadecanoylcarnitine <-> L-carnitine + pentadecanoyl-CoA  (mitochondria)
   Genes: V3C99_012483

25. MAR02629
   L-carnitine [cytosol] + L-palmitoylcarnitine [mitochondria] <-> L-carnitine [mitochondria] + L-palmitoylcarnitine [cytosol]
   Genes: V3C99_005356 or V3C99_009636 or V3C99_014207 or V3C99_016859
   Evidence: PMID 14598172, 18406340, 6361812, 8132483, 1735445, 1988962, 2351134, 2355017, 7892212, 9399886

26. palmitoyl-CoA:L-carnitine O-palmitoyltransferase
   CoA + L-palmitoylcarnitine <-> L-carnitine + palmitoyl-CoA  (mitochondria)
   Genes: V3C99_012483
   Evidence: PMID 1735445, 1988962, 2355017, 6361812, 7892212, 7711730

27. MAR02634
   hexadecenoylcarnitine(9) [mitochondria] + L-carnitine [cytosol] <-> hexadecenoylcarnitine(9) [cytosol] + L-carnitine [mitochondria]
   Genes: V3C99_005356 or V3C99_009636 or V3C99_014207 or V3C99_016859

28. MAR02635
   7-hexadecenoyl-CoA + L-carnitine <-> CoA + hexadecenoylcarnitine(9)  (mitochondria)
   Genes: V3C99_012483

29. MAR02638
   L-carnitine [cytosol] + palmitoleoyl-carnitine [mitochondria] <-> L-carnitine [mitochondria] + palmitoleoyl-carnitine [cytosol]
   Genes: V3C99_005356 or V3C99_009636 or V3C99_014207 or V3C99_016859
   Evidence: PMID 14598172, 18406340, 6361812, 8132483, 1735445, 1988962, 2351134, 2355017, 7892212

30. palmitoyl-CoA:L-carnitine O-palmitoyltransferase
   CoA + palmitoleoyl-carnitine <-> L-carnitine + palmitoleoyl-CoA  (mitochondria)
   Genes: V3C99_012483
   Evidence: PMID 1735445, 1988962, 2355017, 6361812, 7892212

31. MAR02644
   heptadecanoylcarnitine [mitochondria] + L-carnitine [cytosol] <-> heptadecanoylcarnitine [cytosol] + L-carnitine [mitochondria]
   Genes: V3C99_005356 or V3C99_009636 or V3C99_014207 or V3C99_016859

32. MAR02646
   CoA + heptadecanoylcarnitine <-> heptadecanoyl-CoA + L-carnitine  (mitochondria)
   Genes: V3C99_012483

33. MAR02649
   heptadecenoylcarnitine(7) [mitochondria] + L-carnitine [cytosol] <-> heptadecenoylcarnitine(7) [cytosol] + L-carnitine [mitochondria]
   Genes: V3C99_005356 or V3C99_009636 or V3C99_014207 or V3C99_016859

34. MAR02650
   (10Z)-heptadecenoyl-CoA + L-carnitine <-> CoA + heptadecenoylcarnitine(7)  (mitochondria)
   Genes: V3C99_012483

35. MAR02652
   heptadecenoylcarnitine(8) [mitochondria] + L-carnitine [cytosol] <-> heptadecenoylcarnitine(8) [cytosol] + L-carnitine [mitochondria]
   Genes: V3C99_005356 or V3C99_009636 or V3C99_014207 or V3C99_016859

36. MAR02653
   9-heptadecenoyl-CoA + L-carnitine <-> CoA + heptadecenoylcarnitine(8)  (mitochondria)
   Genes: V3C99_012483

37. MAR02655
   L-carnitine [cytosol] + stearoylcarnitine [mitochondria] <-> L-carnitine [mitochondria] + stearoylcarnitine [cytosol]
   Genes: V3C99_005356 or V3C99_009636 or V3C99_014207 or V3C99_016859

38. MAR02656
   CoA + stearoylcarnitine <-> L-carnitine + stearoyl-CoA  (mitochondria)
   Genes: V3C99_012483

39. MAR02658
   L-carnitine [cytosol] + octadecenoylcarnitine(5) [mitochondria] <-> L-carnitine [mitochondria] + octadecenoylcarnitine(5) [cytosol]
   Genes: V3C99_005356 or V3C99_009636 or V3C99_014207 or V3C99_016859

40. MAR02659
   (13Z)-octadecenoyl-CoA + L-carnitine <-> CoA + octadecenoylcarnitine(5)  (mitochondria)
   Genes: V3C99_012483

41. MAR02661
   L-carnitine [cytosol] + octadecenoylcarnitine(7) [mitochondria] <-> L-carnitine [mitochondria] + octadecenoylcarnitine(7) [cytosol]
   Genes: V3C99_005356 or V3C99_009636 or V3C99_014207 or V3C99_016859

42. MAR02662
   CoA + octadecenoylcarnitine(7) <-> cis-vaccenoyl-CoA + L-carnitine  (mitochondria)
   Genes: V3C99_012483

43. MAR02664
   L-carnitine [cytosol] + L-oleoylcarnitine [mitochondria] <-> L-carnitine [mitochondria] + L-oleoylcarnitine [cytosol]
   Genes: V3C99_005356 or V3C99_009636 or V3C99_014207 or V3C99_016859
   Evidence: PMID 14598172, 18406340, 6361812, 8132483, 1735445, 1988962, 2351134, 2355017, 7892212

44. MAR02665
   CoA + L-oleoylcarnitine <-> L-carnitine + oleoyl-CoA  (mitochondria)
   Genes: V3C99_012483
   Evidence: PMID 1735445, 1988962, 2355017, 6361812, 7892212

45. MAR02667
   (9E)-octadecenoylcarnitine [cytosol] + L-carnitine [mitochondria] <-> (9E)-octadecenoylcarnitine [mitochondria] + L-carnitine [cytosol]
   Genes: V3C99_005356 or V3C99_009636 or V3C99_014207 or V3C99_016859

46. MAR02668
   (9E)-octadecenoyl-CoA + L-carnitine <-> (9E)-octadecenoylcarnitine + CoA  (mitochondria)
   Genes: V3C99_012483

47. MAR02670
   L-carnitine [cytosol] + octadecenoylcarnitine(11) [mitochondria] <-> L-carnitine [mitochondria] + octadecenoylcarnitine(11) [cytosol]
   Genes: V3C99_005356 or V3C99_009636 or V3C99_014207 or V3C99_016859

48. MAR02671
   (7Z)-octadecenoyl-CoA + L-carnitine <-> CoA + octadecenoylcarnitine(11)  (mitochondria)
   Genes: V3C99_012483

49. MAR02673
   (6Z,9Z)-octadecadienoylcarnitine [cytosol] + L-carnitine [mitochondria] <-> (6Z,9Z)-octadecadienoylcarnitine [mitochondria] + L-carnitine [cytosol]
   Genes: V3C99_005356 or V3C99_009636 or V3C99_014207 or V3C99_016859

50. MAR02674
   (6Z,9Z)-octadecadienoyl-CoA + L-carnitine <-> (6Z,9Z)-octadecadienoylcarnitine + CoA  (mitochondria)
   Genes: V3C99_012483

51. MAR02676
   L-carnitine [cytosol] + nonadecanoylcarnitine [mitochondria] <-> L-carnitine [mitochondria] + nonadecanoylcarnitine [cytosol]
   Genes: V3C99_005356 or V3C99_009636 or V3C99_014207 or V3C99_016859

52. MAR02677
   CoA + nonadecanoylcarnitine <-> L-carnitine + nonadecanoyl-CoA  (mitochondria)
   Genes: V3C99_012483

53. MAR02679
   eicosanoylcarnitine [mitochondria] + L-carnitine [cytosol] <-> eicosanoylcarnitine [cytosol] + L-carnitine [mitochondria]
   Genes: V3C99_005356 or V3C99_009636 or V3C99_014207 or V3C99_016859

54. MAR02680
   CoA + eicosanoylcarnitine <-> eicosanoyl-CoA + L-carnitine  (mitochondria)
   Genes: V3C99_012483

55. MAR02682
   eicosenoylcarnitine(7) [mitochondria] + L-carnitine [cytosol] <-> eicosenoylcarnitine(7) [cytosol] + L-carnitine [mitochondria]
   Genes: V3C99_005356 or V3C99_009636 or V3C99_014207 or V3C99_016859

56. MAR02683
   (13Z)-eicosenoyl-CoA + L-carnitine <-> CoA + eicosenoylcarnitine(7)  (mitochondria)
   Genes: V3C99_012483

57. MAR02685
   eicosenoylcarnitine(9) [mitochondria] + L-carnitine [cytosol] <-> eicosenoylcarnitine(9) [cytosol] + L-carnitine [mitochondria]
   Genes: V3C99_005356 or V3C99_009636 or V3C99_014207 or V3C99_016859

58. MAR02686
   (11Z)-eicosenoyl-CoA + L-carnitine <-> CoA + eicosenoylcarnitine(9)  (mitochondria)
   Genes: V3C99_012483

59. MAR02688
   eicosenoylcarnitine(11) [mitochondria] + L-carnitine [cytosol] <-> eicosenoylcarnitine(11) [cytosol] + L-carnitine [mitochondria]
   Genes: V3C99_005356 or V3C99_009636 or V3C99_014207 or V3C99_016859

60. MAR02689
   9-eicosenoyl-CoA + L-carnitine <-> CoA + eicosenoylcarnitine(11)  (mitochondria)
   Genes: V3C99_012483

61. MAR02691
   (8Z,11Z)-eicosadienoylcarnitine [cytosol] + L-carnitine [mitochondria] <-> (8Z,11Z)-eicosadienoylcarnitine [mitochondria] + L-carnitine [cytosol]
   Genes: V3C99_005356 or V3C99_009636 or V3C99_014207 or V3C99_016859

62. MAR02692
   (8Z,11Z)-eicosadienoyl-CoA + L-carnitine <-> (8Z,11Z)-eicosadienoylcarnitine + CoA  (mitochondria)
   Genes: V3C99_012483

63. MAR02695
   (5Z,8Z,11Z)-eicosatrienoylcarnitine [cytosol] + L-carnitine [mitochondria] <-> (5Z,8Z,11Z)-eicosatrienoylcarnitine [mitochondria] + L-carnitine [cytosol]
   Genes: V3C99_005356 or V3C99_009636 or V3C99_014207 or V3C99_016859

64. MAR02697
   (5Z,8Z,11Z)-eicosatrienoyl-CoA + L-carnitine <-> (5Z,8Z,11Z)-eicosatrienoylcarnitine + CoA  (mitochondria)
   Genes: V3C99_012483

65. MAR02700
   heneicosanoylcarnitine [mitochondria] + L-carnitine [cytosol] <-> heneicosanoylcarnitine [cytosol] + L-carnitine [mitochondria]
   Genes: V3C99_005356 or V3C99_009636 or V3C99_014207 or V3C99_016859

66. MAR02701
   CoA + heneicosanoylcarnitine <-> heneicosanoyl-CoA + L-carnitine  (mitochondria)
   Genes: V3C99_012483

67. MAR02703
   docosanoylcarnitine [mitochondria] + L-carnitine [cytosol] <-> docosanoylcarnitine [cytosol] + L-carnitine [mitochondria]
   Genes: V3C99_005356 or V3C99_009636 or V3C99_014207 or V3C99_016859

68. MAR02704
   CoA + docosanoylcarnitine <-> docosanoyl-CoA + L-carnitine  (mitochondria)
   Genes: V3C99_012483

69. MAR02706
   docosenoylcarnitine [mitochondria] + L-carnitine [cytosol] <-> docosenoylcarnitine [cytosol] + L-carnitine [mitochondria]
   Genes: V3C99_005356 or V3C99_009636 or V3C99_014207 or V3C99_016859

70. MAR02707
   (13Z)-docosenoyl-CoA + L-carnitine <-> CoA + docosenoylcarnitine  (mitochondria)
   Genes: V3C99_012483

71. MAR02709
   docosenoylcarnitine(11) [mitochondria] + L-carnitine [cytosol] <-> docosenoylcarnitine(11) [cytosol] + L-carnitine [mitochondria]
   Genes: V3C99_005356 or V3C99_009636 or V3C99_014207 or V3C99_016859

72. MAR02710
   (11Z)-docosenoyl-CoA + L-carnitine <-> CoA + docosenoylcarnitine(11)  (mitochondria)
   Genes: V3C99_012483

73. MAR02712
   L-carnitine [cytosol] + octadecatrienoylcarnitine [mitochondria] <-> L-carnitine [mitochondria] + octadecatrienoylcarnitine [cytosol]
   Genes: V3C99_005356 or V3C99_009636 or V3C99_014207 or V3C99_016859

74. MAR02713
   CoA + octadecatrienoylcarnitine <-> L-carnitine + linolenoyl-CoA  (mitochondria)
   Genes: V3C99_012483

75. MAR02715
   (6Z,9Z,12Z,15Z)-octadecatetraenoylcarnitine [cytosol] + L-carnitine [mitochondria] <-> (6Z,9Z,12Z,15Z)-octadecatetraenoylcarnitine [mitochondria] + L-carnitine [cytosol]
   Genes: V3C99_005356 or V3C99_009636 or V3C99_014207 or V3C99_016859

76. MAR02716
   (6Z,9Z,12Z,15Z)-octadecatetraenoyl-CoA + L-carnitine <-> (6Z,9Z,12Z,15Z)-octadecatetraenoylcarnitine + CoA  (mitochondria)
   Genes: V3C99_012483

77. MAR02718
   (8Z,11Z,14Z,17Z)-eicosatetraenoylcarnitine [cytosol] + L-carnitine [mitochondria] <-> (8Z,11Z,14Z,17Z)-eicosatetraenoylcarnitine [mitochondria] + L-carnitine [cytosol]
   Genes: V3C99_005356 or V3C99_009636 or V3C99_014207 or V3C99_016859

78. MAR02719
   (8Z,11Z,14Z,17Z)-eicosatetraenoyl-CoA + L-carnitine <-> (8Z,11Z,14Z,17Z)-eicosatetraenoylcarnitine + CoA  (mitochondria)
   Genes: V3C99_012483

79. MAR02722
   (5Z,8Z,11Z,14Z,17Z)-eicosapentaenoylcarnitine [cytosol] + L-carnitine [mitochondria] <-> (5Z,8Z,11Z,14Z,17Z)-eicosapentaenoylcarnitine [mitochondria] + L-carnitine [cytosol]
   Genes: V3C99_005356 or V3C99_009636 or V3C99_014207 or V3C99_016859

80. MAR02724
   (5Z,8Z,11Z,14Z,17Z)-eicosapentaenoyl-CoA + L-carnitine <-> (5Z,8Z,11Z,14Z,17Z)-eicosapentaenoylcarnitine + CoA  (mitochondria)
   Genes: V3C99_012483

81. MAR02727
   (7Z,10Z,13Z,16Z,19Z)-docosapentaenoylcarnitine [cytosol] + L-carnitine [mitochondria] <-> (7Z,10Z,13Z,16Z,19Z)-docosapentaenoylcarnitine [mitochondria] + L-carnitine [cytosol]
   Genes: V3C99_005356 or V3C99_009636 or V3C99_014207 or V3C99_016859

82. MAR02729
   (7Z,10Z,13Z,16Z,19Z)-docosapentaenoyl-CoA + L-carnitine <-> (7Z,10Z,13Z,16Z,19Z)-docosapentaenoylcarnitine + CoA  (mitochondria)
   Genes: V3C99_012483

83. MAR02731
   docosahexaenoylcarnitine [mitochondria] + L-carnitine [cytosol] <-> docosahexaenoylcarnitine [cytosol] + L-carnitine [mitochondria]
   Genes: V3C99_005356 or V3C99_009636 or V3C99_014207 or V3C99_016859

84. MAR02732
   (4Z,7Z,10Z,13Z,16Z,19Z)-docosahexaenoyl-CoA + L-carnitine <-> CoA + docosahexaenoylcarnitine  (mitochondria)
   Genes: V3C99_012483

85. MAR02734
   (11Z,14Z,17Z)-eicosatrienoylcarnitine [cytosol] + L-carnitine [mitochondria] <-> (11Z,14Z,17Z)-eicosatrienoylcarnitine [mitochondria] + L-carnitine [cytosol]
   Genes: V3C99_005356 or V3C99_009636 or V3C99_014207 or V3C99_016859

86. MAR02735
   (11Z,14Z,17Z)-eicosatrienoyl-CoA + L-carnitine <-> (11Z,14Z,17Z)-eicosatrienoylcarnitine + CoA  (mitochondria)
   Genes: V3C99_012483

87. MAR02737
   13,16,19-docosatrienoylcarnitine [cytosol] + L-carnitine [mitochondria] <-> 13,16,19-docosatrienoylcarnitine [mitochondria] + L-carnitine [cytosol]
   Genes: V3C99_005356 or V3C99_009636 or V3C99_014207 or V3C99_016859

88. MAR02738
   13,16,19-docosatrienoyl-CoA + L-carnitine <-> 13,16,19-docosatrienoylcarnitine + CoA  (mitochondria)
   Genes: V3C99_012483

89. MAR02740
   10,13,16,19-docosatetraenoylcarnitine [cytosol] + L-carnitine [mitochondria] <-> 10,13,16,19-docosatetraenoylcarnitine [mitochondria] + L-carnitine [cytosol]
   Genes: V3C99_005356 or V3C99_009636 or V3C99_014207 or V3C99_016859

90. MAR02741
   10,13,16,19-docosatetraenoyl-CoA + L-carnitine <-> 10,13,16,19-docosatetraenoylcarnitine + CoA  (mitochondria)
   Genes: V3C99_012483

91. MAR02744
   L-carnitine [cytosol] + linoleic-carnitine [mitochondria] <-> L-carnitine [mitochondria] + linoleic-carnitine [cytosol]
   Genes: V3C99_005356 or V3C99_009636 or V3C99_014207 or V3C99_016859

92. MAR02748
   gamma-linolenoylcarnitine [mitochondria] + L-carnitine [cytosol] <-> gamma-linolenoylcarnitine [cytosol] + L-carnitine [mitochondria]
   Genes: V3C99_005356 or V3C99_009636 or V3C99_014207 or V3C99_016859

93. MAR02750
   CoA + gamma-linolenoylcarnitine <-> gamma-linolenoyl-CoA + L-carnitine  (mitochondria)
   Genes: V3C99_012483

94. MAR02753
   eicosatrienoylcarnitine [mitochondria] + L-carnitine [cytosol] <-> eicosatrienoylcarnitine [cytosol] + L-carnitine [mitochondria]
   Genes: V3C99_005356 or V3C99_009636 or V3C99_014207 or V3C99_016859

95. MAR02754
   CoA + eicosatrienoylcarnitine <-> dihomo-gamma-linolenoyl-CoA + L-carnitine  (mitochondria)
   Genes: V3C99_012483

96. MAR02757
   arachidonyl-carnitine [mitochondria] + L-carnitine [cytosol] <-> arachidonyl-carnitine [cytosol] + L-carnitine [mitochondria]
   Genes: V3C99_005356 or V3C99_009636 or V3C99_014207 or V3C99_016859

97. palmitoyl-CoA:L-carnitine O-palmitoyltransferase
   arachidonyl-carnitine + CoA <-> arachidonyl-CoA + L-carnitine  (mitochondria)
   Genes: V3C99_012483

98. MAR02760
   L-carnitine [cytosol] + ocosatetraenoylcarnitine [mitochondria] <-> L-carnitine [mitochondria] + ocosatetraenoylcarnitine [cytosol]
   Genes: V3C99_005356 or V3C99_009636 or V3C99_014207 or V3C99_016859

99. MAR02761
   (7Z,10Z,13Z,16Z)-docosatetraenoyl-CoA + L-carnitine <-> CoA + ocosatetraenoylcarnitine  (mitochondria)
   Genes: V3C99_012483

100. MAR02764
   (4Z,7Z,10Z,13Z,16Z)-docosapentaenoylcarnitine [cytosol] + L-carnitine [mitochondria] <-> (4Z,7Z,10Z,13Z,16Z)-docosapentaenoylcarnitine [mitochondria] + L-carnitine [cytosol]
   Genes: V3C99_005356 or V3C99_009636 or V3C99_014207 or V3C99_016859

101. MAR02766
   (4Z,7Z,10Z,13Z,16Z)-docosapentaenoyl-CoA + L-carnitine <-> (4Z,7Z,10Z,13Z,16Z)-docosapentaenoylcarnitine + CoA  (mitochondria)
   Genes: V3C99_012483

102. MAR02769
   eicosadienoylcarnitine [mitochondria] + L-carnitine [cytosol] <-> eicosadienoylcarnitine [cytosol] + L-carnitine [mitochondria]
   Genes: V3C99_005356 or V3C99_009636 or V3C99_014207 or V3C99_016859

103. MAR02770
   (11Z,14Z)-eicosadienoyl-CoA + L-carnitine <-> CoA + eicosadienoylcarnitine  (mitochondria)
   Genes: V3C99_012483

104. MAR02772
   (13Z,16Z)-docosadienoylcarnitine [cytosol] + L-carnitine [mitochondria] <-> (13Z,16Z)-docosadienoylcarnitine [mitochondria] + L-carnitine [cytosol]
   Genes: V3C99_005356 or V3C99_009636 or V3C99_014207 or V3C99_016859

105. MAR02773
   (13Z,16Z)-docosadienoyl-CoA + L-carnitine <-> (13Z,16Z)-docosadienoylcarnitine + CoA + H+  (mitochondria)
   Genes: V3C99_012483

106. MAR02775
   10,13,16-docosatrienoylcarnitine [cytosol] + L-carnitine [mitochondria] <-> 10,13,16-docosatrienoylcarnitine [mitochondria] + L-carnitine [cytosol]
   Genes: V3C99_005356 or V3C99_009636 or V3C99_014207 or V3C99_016859

107. MAR02776
   10,13,16-docosatrienoyl-CoA + L-carnitine <-> 10,13,16-docosatrienoylcarnitine + CoA  (mitochondria)
   Genes: V3C99_012483

108. MAR03520
   4,8-dimethylnonanoylcarnitine [cytosol] + L-carnitine [mitochondria] <-> 4,8-dimethylnonanoylcarnitine [mitochondria] + L-carnitine [cytosol]

109. MAR03519
   4(R),8-dimethyl-nonanoyl-CoA + L-carnitine <-> 4,8-dimethylnonanoylcarnitine + CoA  (mitochondria)

110. MAR08418
   2,6-dimethylheptanoyl-carnitine [cytosol] + L-carnitine [mitochondria] <-> 2,6-dimethylheptanoyl-carnitine [mitochondria] + L-carnitine [cytosol]

111. MAR08417
   2(S),6-dimethyl-heptanoyl-CoA + L-carnitine <-> 2,6-dimethylheptanoyl-carnitine + CoA  (mitochondria)

112. MAR02745
   CoA + linoleic-carnitine -> L-carnitine + linoleoyl-CoA  (mitochondria)
   Genes: V3C99_012483

Genes: V3C99_009636, V3C99_012483, V3C99_013759, V3C99_014207, V3C99_005356, V3C99_016859